Glycine biosynthesis in Bacteroides coprosuis DSM 18011

Class: Amino-acid biosynthesis. Proteins placed by automatic annotation (unreviewed entries).

Sub-pathway: glycine from L-serine
Step 1 of 1: glycine hydroxymethyltransferase (EC 2.1.2.1). Genes: glyA (Bcop_2032, F3ZSW5)
  (6R)-5,10-methylene-5,6,7,8-tetrahydrofolate + glycine + H2O = (6S)-5,6,7,8-tetrahydrofolate + L-serine [RHEA:15481]
